# Pentose and glucuronate interconversions - Vibrio pelagius
KEGG pathway vpg00040
Organism: Vibrio pelagius (Prokaryotes > Bacteria > other Gammaproteobacteria > Vibrio)
Projected from a reference pathway through KEGG orthologs, so not all of it need apply to this organism.
Class: Metabolism > Carbohydrate metabolism

Reactions
* UDP-glucose <=> UDP-glucuronate. UDP-glucose + H2O + 2 NAD+ <=> UDP-glucuronate + 2 NADH + 2 H+ (R00286, EC 1.1.1.22). Catalysed by UDPglucose 6-dehydrogenase: LZI70_05895.
* D-Glucose 1-phosphate => UDP-glucose. UTP + D-Glucose 1-phosphate <=> Diphosphate + UDP-glucose (R00289, EC 2.7.7.9). Catalysed by UTP--glucose-1-phosphate uridylyltransferase: galU (LZI70_05410), galU (LZI70_05880).
* D-Glucuronate <=> D-Fructuronate (R01482, EC 5.3.1.12). Catalysed by glucuronate isomerase: uxaC (LZI70_20375).
* D-Galacturonate <=> D-Tagaturonate (R01983, EC 5.3.1.12). Catalysed by glucuronate isomerase: uxaC.
* 2,5-Dioxopentanoate => 2-Oxoglutarate. 2,5-Dioxopentanoate + NAD+ + H2O <=> 2-Oxoglutarate + NADH + H+ (R11768, EC 1.2.1.-). Catalysed by alpha-ketoglutaric semialdehyde dehydrogenase: LZI70_16030.
* 4-Deoxy-L-threo-hex-4-enopyranuronate <=> 5-Dehydro-4-deoxy-D-glucuronate (R13196, EC 4.2.99.25). Catalysed by unsaturated pyranuronate lyase: LZI70_17705, LZI70_20435.
* 2-Dehydro-3-deoxy-D-gluconate <=> (4S)-4,6-Dihydroxy-2,5-dioxohexanoate. 2-Dehydro-3-deoxy-D-gluconate + NAD+ <=> (4S)-4,6-Dihydroxy-2,5-dioxohexanoate + NADH + H+ (R01542, EC 1.1.1.127). Catalysed by 2-dehydro-3-deoxy-D-gluconate 5-dehydrogenase: kduD (LZI70_20425).
* D-Ribulose 5-phosphate <=> D-Xylulose 5-phosphate (R01529, EC 5.1.3.1). Catalysed by ribulose-phosphate 3-epimerase: rpe (LZI70_08290).
